A KEGG organism pathway
Organism: Williamsoniiplasma luminosum (Prokaryotes > Bacteria > Mycoplasmatota > Williamsoniiplasma)
Genes are placed on KEGG's reference pathway by orthology. The organism may not use every step.

Genes:
secDF (ELUMI_v1c06380): bifunctional preprotein translocase subunit SecD/SecF [K12257]
ELUMI_v1c01280: preprotein translocase subunit SecE [K03073]
secG (ELUMI_v1c00610): preprotein translocase subunit SecG [K03075]
secY (ELUMI_v1c02980): preprotein translocase subunit SecY [K03076]
yidC (ELUMI_v1c01620): membrane protein insertase YidC [K03217]
secA (ELUMI_v1c00900): preprotein translocase subunit SecA [K03070; EC 7.4.2.8]
ftsY (ELUMI_v1c03690): signal recognition particle-docking protein FtsY [K03110]
ffh (ELUMI_v1c07130): signal recognition particle protein [K03106; EC 3.6.5.4]

The pathway described above: Bacterial secretion system - Williamsoniiplasma luminosum
KEGG pathway elj03070
Class: Environmental Information Processing > Membrane transport
